23S rRNA modification in Imperialibacter roseus P4T

Genome GCF_032999765.1 (Bacteroidota); 5 of 12 orthologous groups present.

- RlmF, 23S rRNA A1618 N6-methylase RlmF (COG3129; EC 2.1.1.181): RT717_RS04525 (WP_317490541.1, 348 aa)
  adenosine(1618) in 23S rRNA + S-adenosyl-L-methionine = N(6)-methyladenosine(1618) in 23S rRNA + S-adenosyl-L-homocysteine + H(+)
- RlmK, 23S rRNA G2069 N7-methylase RlmK or C1962 C5-methylase RlmI (COG1092; EC 2.1.1.264): RT717_RS17425 (WP_317487665.1, 295 aa), RT717_RS18685 (WP_317487905.1, 394 aa)
  guanosine(2069) in 23S rRNA + S-adenosyl-L-methionine = N(2)-methylguanosine(2069) in 23S rRNA + S-adenosyl-L-homocysteine + H(+)
- RlmL, 23S rRNA G2445 N2-methylase RlmL (COG0116; EC 2.1.1.173): RT717_RS04170 (WP_317490472.1, 458 aa)
  guanosine(2445) in 23S rRNA + S-adenosyl-L-methionine = N(2)-methylguanosine(2445) in 23S rRNA + S-adenosyl-L-homocysteine + H(+)
- RlmN, 23S rRNA A2503 and tRNA A37 adenine C2-methylase RlmN (COG0820; EC 2.1.1.192): RT717_RS22140 (WP_317492375.1, 347 aa)
  (1) adenosine(2503) in 23S rRNA + 2 reduced [2Fe-2S]-[ferredoxin] + 2 S-adenosyl-L-methionine = 2-methyladenosine(2503) in 23S rRNA + 5'-deoxyadenosine + L-methionine + 2 oxidized [2Fe-2S]-[ferredoxin] + S-adenosyl-L-homocysteine. (2) adenosine(37) in tRNA + 2 reduced [2Fe-2S]-[ferredoxin] + 2 S-adenosyl-L-methionine = 2-methyladenosine(37) in tRNA + 5'-deoxyadenosine + L-methionine + 2 oxidized [2Fe-2S]-[ferredoxin] + S-adenosyl-L-homocysteine
- RluA, 23S rRNA- or tRNA-specific pseudouridine synthase RluA (COG0564; EC 5.4.99.28;EC 5.4.99.29): RT717_RS10410 (WP_317491672.1, 245 aa), RT717_RS17420 (WP_317487664.1, 291 aa), RT717_RS21835 (WP_317488477.1, 225 aa), RT717_RS23405 (WP_317488767.1, 346 aa), RT717_RS27705 (WP_151996378.1, 236 aa)
  uridine(32) in tRNA = pseudouridine(32) in tRNA; uridine(746) in 23S rRNA = pseudouridine(746) in 23S rRNA
Not found in this genome: RlmE (COG0293), RlmH (COG1576), RlmJ (COG2961), RlmM (COG2933), RlhA (COG0826), MrnC (COG1939), YhaM (COG3481)
